Organism: Ananas comosus
Source: MapMan bin assignment (PLAZA 5.0)

Genes assigned to this bin (39):
- Aco000270
- Aco001257
- Aco001258
- Aco004052
- Aco004960
- Aco006867
- Aco008583
- Aco009960
- Aco010227
- Aco010492
- Aco010493
- Aco012403
- Aco012627
- Aco012668
- Aco013747
- Aco013799
- Aco015177
- Aco015888
- Aco017866
- Aco018540
- Aco021840
- Aco024411
- Aco028105
- Aco028659
- Aco029670
- Aco029923
- LOC109707224 (protein DETOXIFICATION 49)
- LOC109708102 (protein DETOXIFICATION 56-like)
- LOC109708764 (protein DETOXIFICATION 41)
- LOC109709124 (protein DETOXIFICATION 53-like)
- LOC109710023 (protein DETOXIFICATION 16-like)
- LOC109710671 (protein DETOXIFICATION 16-like)
- LOC109713856 (protein DETOXIFICATION 49-like)
- LOC109715045 (protein DETOXIFICATION 40-like)
- LOC109715046 (protein DETOXIFICATION 40-like)
- LOC109715619 (protein DETOXIFICATION 56-like)
- LOC109715894 (protein DETOXIFICATION 18-like)
- LOC109716650 (protein DETOXIFICATION 48-like)
- LOC109721183 (protein DETOXIFICATION 54)

MapMan bin: Solute transport > carrier-mediated transport > MOP superfamily > MATE family > metabolite transporter (DTX)
Identifier: 24.2.4.1.1
Parent bin: Solute transport > carrier-mediated transport > MOP superfamily > MATE family
